Gluconeogenesis in Varunaivibrio sulfuroxidans

Class: Carbohydrate biosynthesis. Proteins placed by automatic annotation (unreviewed entries).

Member: phosphoenolpyruvate carboxykinase (GTP) (EC 4.1.1.32). Genes: pckG (EDD55_10774, A0A4R3J8H8)
  oxaloacetate + GTP = phosphoenolpyruvate + GDP + CO2 [RHEA:10388]
Member: triose-phosphate isomerase (EC 5.3.1.1). Genes: tpiA (EDD55_102233, A0A4V2UP18)
  D-glyceraldehyde 3-phosphate = dihydroxyacetone phosphate [RHEA:18585]
